Organism: Mangrovibacter plantisponsor. Proteins placed by automatic annotation (unreviewed entries).

Sub-pathway: L-glutamate 5-semialdehyde from L-glutamate
Step 1 of 2: glutamate 5-kinase (EC 2.7.2.11). Genes: proB (DES37_11574, A0A317PT74)
  L-glutamate + ATP = L-glutamyl 5-phosphate + ADP [RHEA:14877]
Step 2 of 2: glutamate-5-semialdehyde dehydrogenase (EC 1.2.1.41). Genes: proA (DES37_11573, A0A317PYV2)
  L-glutamate 5-semialdehyde + phosphate + NADP(+) = L-glutamyl 5-phosphate + NADPH + H(+) [RHEA:19541]

Sub-pathway: L-proline from L-glutamate 5-semialdehyde
Step 1 of 1: pyrroline-5-carboxylate reductase (EC 1.5.1.2). Genes: proC (DES37_11748, A0A317PRH0)
  L-proline + NAD(+) = (S)-1-pyrroline-5-carboxylate + NADH + 2 H(+) [RHEA:14105]
  L-proline + NADP(+) = (S)-1-pyrroline-5-carboxylate + NADPH + 2 H(+) [RHEA:14109]
Step 1 of 1: pyrroline-5-carboxylate reductase (EC 1.5.1.2). Genes: proC (DES37_1216, A0A317PLX2)
  L-proline + NADP(+) = (S)-1-pyrroline-5-carboxylate + NADPH + 2 H(+) [RHEA:14109]
  L-proline + NAD(+) = (S)-1-pyrroline-5-carboxylate + NADH + 2 H(+) [RHEA:14105]

Pathway: L-proline biosynthesis (amino-acid biosynthesis) in Mangrovibacter plantisponsor.
